AGORA2 Butyricimonas synergistica DSM 23225: Pyrimidine catabolism
Organism: Butyricimonas synergistica DSM 23225
12 reactions and 8 genes.

1. dCMP deaminase irreversible
   dCMP + Water + proton → dUMP + Ammonium  (cytosol)
   Genes: g.29568.CDS.2662

2. 5-Nucleotidase (dUMP), EC 3.1.3.5, 3.1.3.89
   dUMP + Water → Deoxyuridine + hydrogenphosphate  (cytosol)
   Genes: g.29568.CDS.3520
   Rhea 29358; KEGG R02102; MetaNetX MNXR102028

3. dCTP aminohydrolase (dUMP-forming)
   dCTP + 2 Water → dUMP + Ammonium + Diphosphate  (cytosol)
   Genes: g.29568.CDS.2867
   MetaNetX MNXR93919

4. Dihydropyrimidinase (5, 6-Dihydrouracil), EC 3.5.2.2
   5,6-dihydrouracil + Water → N-carbamoyl-beta-alaninate + proton  (cytosol)
   Genes: g.29568.CDS.687 or g.29568.CDS.399
   Rhea 16124; KEGG R02269; MetaNetX MNXR97432

5. Dihydropyrimidinase (Dihydrothymine), EC 3.5.2.2
   5,6-dihydrothymine + Water → 3-Ureidoisobutyrate + proton  (cytosol)
   Genes: g.29568.CDS.687 or g.29568.CDS.399
   MetaNetX MNXR97433

6. DUTP Diphosphatase, EC 3.6.1.-, 3.6.1.23, 3.6.1.9
   dUTP + Water → dUMP + proton + Diphosphate  (cytosol)
   Genes: g.29568.CDS.2578 or g.29568.CDS.1110
   Rhea 10251; KEGG R02100; MetaNetX MNXR97822

7. 5-Nucleotidase (UMP), EC 3.1.3.5
   Water + UMP → hydrogenphosphate + Uridine  (cytosol)
   Genes: g.29568.CDS.3520
   Rhea 29362; KEGG R00963; MetaNetX MNXR102032

8. 5-Nucleotidase (dCMP), EC 3.1.3.5, 3.1.3.89
   dCMP + Water → Deoxycytidine + hydrogenphosphate  (cytosol)
   Genes: g.29568.CDS.3520
   Rhea 29366; KEGG R01664; MetaNetX MNXR102033

9. Deoxycytidine Deaminase, EC 3.5.4.5
   Deoxycytidine + Water + proton → Deoxyuridine + Ammonium  (cytosol)
   Genes: g.29568.CDS.2867 or g.29568.CDS.2984
   Rhea 13436; KEGG R02485; MetaNetX MNXR97207

10. 5-Nucleotidase (CMP), EC 3.1.3.5, 3.1.3.91
   CMP + Water → Cytidine + hydrogenphosphate  (cytosol)
   Genes: g.29568.CDS.3520
   Rhea 29370; KEGG R00511; MetaNetX MNXR102034

11. Cytidine Deaminase, EC 3.5.4.5
   Cytidine + Water + proton → Ammonium + Uridine  (cytosol)
   Genes: g.29568.CDS.2867 or g.29568.CDS.2984
   Rhea 16072; KEGG R01878; MetaNetX MNXR97039

12. 5-Nucleotidase (dTMP), EC 3.1.3.35, 3.1.3.5, 3.1.3.89
   dTMP + Water → hydrogenphosphate + Thymidine  (cytosol)
   Genes: g.29568.CDS.3520
   Rhea 11083; KEGG R01569; MetaNetX MNXR102035